Pathway: Carbapenem biosynthesis - Demequina sediminis
KEGG pathway dss00332
Organism: Demequina sediminis (Prokaryotes > Bacteria > Actinomycetota > Demequina)
Projected from a reference pathway through KEGG orthologs, so not all of it need apply to this organism.
Only part of this genome's gene assignments is listed here.
Class: Metabolism > Biosynthesis of other secondary metabolites

Reactions:
  L-Glutamate => L-Glutamyl 5-phosphate. ATP + L-Glutamate <=> ADP + L-Glutamyl 5-phosphate (R00239, EC 2.7.2.11). Catalysed by glutamate 5-kinase: proB (GCM25873_03390).
  L-Glutamyl 5-phosphate => L-Glutamate 5-semialdehyde. L-Glutamate 5-semialdehyde + Orthophosphate + NADP+ <=> L-Glutamyl 5-phosphate + NADPH + H+ (R03313, EC 1.2.1.41). Catalysed by glutamate-5-semialdehyde dehydrogenase: proA (GCM25873_03400).
